16bestgem Pylaiella littoralis: pyrimidine deoxyribonucleotides biosynthesis from CTP
Organism: Pylaiella littoralis
7 reactions and 42 genes.

1. CDPREDUCT-RXN
   CDP + a reduced thioredoxin -> dCDP + an oxidized thioredoxin + H2O  (cytosol)
   Genes: (P_littoralis_Contig216_59_2) or (P_littoralis_Contig264_23_1) or (P_littoralis_Contig461_52_2) or (P_littoralis_Contig292_59_1) or (P_littoralis_Contig164_28_3) or (P_littoralis_Contig35_28_2) or (P_littoralis_Contig93_83_1) or (P_littoralis_Contig35_28_2 and P_littoralis_Contig292_59_1) or (P_littoralis_Contig164_28_3 and P_littoralis_Contig93_83_1 and P_littoralis_Contig35_28_2 and P_littoralis_Contig292_59_1 and P_littoralis_Contig15_15_1) or (P_littoralis_Contig80_10_2) or (P_littoralis_Contig15_34_1) or (P_littoralis_Contig154_111_1 and P_littoralis_Contig264_23_1 and P_littoralis_Contig15_34_1) or (P_littoralis_Contig15_15_1) or (P_littoralis_Contig321_30_1) or (P_littoralis_Contig658_11_1)

2. nucleoside diphosphate kinase
   ATP + dCDP -> ADP + dCTP  (cytosol)
   Genes: (P_littoralis_Contig35_28_2) or (P_littoralis_Contig292_59_1) or (P_littoralis_Contig22_224_2) or (P_littoralis_Contig491_68_1) or (P_littoralis_Contig637_23_3) or (P_littoralis_Contig134_56_2) or (P_littoralis_Contig700_7_1) or (P_littoralis_Contig187_42_2) or (P_littoralis_Contig194_61_1) or (P_littoralis_Contig58_142_2) or (P_littoralis_Contig460_24_1) or (P_littoralis_Contig153_28_1) or (P_littoralis_Contig164_28_3) or (P_littoralis_Contig58_143_1) or (P_littoralis_Contig34_36_1) or (P_littoralis_Contig93_83_1) or (P_littoralis_Contig187_42_2 and P_littoralis_Contig194_61_1) or (P_littoralis_Contig200_34_1) or (P_littoralis_Contig35_28_2 and P_littoralis_Contig292_59_1) or (P_littoralis_Contig460_24_1 and P_littoralis_Contig491_68_1) or (P_littoralis_Contig164_28_3 and P_littoralis_Contig93_83_1 and P_littoralis_Contig35_28_2 and P_littoralis_Contig292_59_1 and P_littoralis_Contig15_15_1) or (P_littoralis_Contig658_11_1)

3. dCDP nucleotidohydrolase
   dCDP + H2O -> dCMP + phosphate + H+  (cytosol)
   Genes: (P_littoralis_Contig435_37_1) or (P_littoralis_Contig99_132_1) or (P_littoralis_Contig651_4_2) or (P_littoralis_Contig23_204_1) or (P_littoralis_Contig40_23_8)

4. dCMP aminohydrolase
   H+ + dCMP + H2O -> ammonium + dUMP  (cytosol)
   Genes: (P_littoralis_Contig129_52_2) or (P_littoralis_Contig217_6_8) or (P_littoralis_Contig251_67_2)

5. 5,10-Methylenetetrahydrofolate:dUMP C-methyltransferase
   a 5,10-methylenetetrahydrofolate + dUMP -> dTMP + a 7,8-dihydrofolate  (cytosol)
   Genes: (P_littoralis_Contig4_220_5) or (P_littoralis_Contig1027_3_2) or (P_littoralis_Contig142_80_1) or (P_littoralis_Contig490_31_1) or (P_littoralis_Contig92_77_2) or (P_littoralis_Contig771_18_2)

6. ATP:dTMP phosphotransferase
   ATP + dTMP -> ADP + dTDP  (cytosol)
   Genes: (P_littoralis_Contig338_13_9) or (P_littoralis_Contig493_47_1)

7. nucleoside diphosphate kinase
   ATP + dTDP -> dTTP + ADP  (cytosol)
   Genes: (P_littoralis_Contig134_56_2) or (P_littoralis_Contig164_28_3 and P_littoralis_Contig93_83_1 and P_littoralis_Contig35_28_2 and P_littoralis_Contig292_59_1 and P_littoralis_Contig15_15_1) or (P_littoralis_Contig460_24_1 and P_littoralis_Contig491_68_1) or (P_littoralis_Contig700_7_1) or (P_littoralis_Contig22_224_2) or (P_littoralis_Contig187_42_2 and P_littoralis_Contig194_61_1) or (P_littoralis_Contig164_28_3) or (P_littoralis_Contig153_28_1) or (P_littoralis_Contig491_68_1) or (P_littoralis_Contig637_23_3) or (P_littoralis_Contig35_28_2) or (P_littoralis_Contig194_61_1) or (P_littoralis_Contig58_143_1) or (P_littoralis_Contig34_36_1) or (P_littoralis_Contig292_59_1) or (P_littoralis_Contig460_24_1) or (P_littoralis_Contig58_142_2) or (P_littoralis_Contig187_42_2) or (P_littoralis_Contig93_83_1) or (P_littoralis_Contig200_34_1) or (P_littoralis_Contig35_28_2 and P_littoralis_Contig292_59_1) or (P_littoralis_Contig658_11_1)

Genes: P_littoralis_Contig216_59_2, P_littoralis_Contig264_23_1, P_littoralis_Contig461_52_2, P_littoralis_Contig292_59_1, P_littoralis_Contig164_28_3, P_littoralis_Contig35_28_2, P_littoralis_Contig93_83_1, P_littoralis_Contig15_15_1, P_littoralis_Contig80_10_2, P_littoralis_Contig15_34_1, P_littoralis_Contig154_111_1, P_littoralis_Contig321_30_1, P_littoralis_Contig658_11_1, P_littoralis_Contig22_224_2, P_littoralis_Contig491_68_1, P_littoralis_Contig637_23_3, P_littoralis_Contig134_56_2, P_littoralis_Contig700_7_1, P_littoralis_Contig187_42_2, P_littoralis_Contig194_61_1, P_littoralis_Contig58_142_2, P_littoralis_Contig460_24_1, P_littoralis_Contig153_28_1, P_littoralis_Contig58_143_1, P_littoralis_Contig34_36_1, P_littoralis_Contig200_34_1, P_littoralis_Contig129_52_2, P_littoralis_Contig217_6_8, P_littoralis_Contig251_67_2, P_littoralis_Contig338_13_9, P_littoralis_Contig493_47_1, P_littoralis_Contig435_37_1, P_littoralis_Contig99_132_1, P_littoralis_Contig651_4_2, P_littoralis_Contig23_204_1, P_littoralis_Contig40_23_8, P_littoralis_Contig4_220_5, P_littoralis_Contig1027_3_2, P_littoralis_Contig142_80_1, P_littoralis_Contig490_31_1, P_littoralis_Contig92_77_2, P_littoralis_Contig771_18_2